Organism: Heliorestis convoluta. Proteins placed by automatic annotation (unreviewed entries).

Sub-pathway: thiamine phosphate from 4-amino-2-methyl-5-diphosphomethylpyrimidine and 4-methyl-5-(2-phosphoethyl)-thiazole
Step 1 of 1: thiamine phosphate synthase (EC 2.5.1.3). Genes: thiE (FTV88_0982, A0A5Q2MWZ0), thiE (FTV88_0983, A0A5Q2N3I7)
  2-[(2R,5Z)-2-carboxy-4-methylthiazol-5(2H)-ylidene]ethyl phosphate + 4-amino-2-methyl-5-(diphosphooxymethyl)pyrimidine + 2 H(+) = thiamine phosphate + CO2 + diphosphate [RHEA:47844]
  4-methyl-5-(2-phosphooxyethyl)-thiazole + 4-amino-2-methyl-5-(diphosphooxymethyl)pyrimidine + H(+) = thiamine phosphate + diphosphate [RHEA:22328]
  2-(2-carboxy-4-methylthiazol-5-yl)ethyl phosphate + 4-amino-2-methyl-5-(diphosphooxymethyl)pyrimidine + 2 H(+) = thiamine phosphate + CO2 + diphosphate [RHEA:47848]

Sub-pathway: thiamine diphosphate from thiamine phosphate
Step 1 of 1: thiamine-phosphate kinase (EC 2.7.4.16). Genes: thiL (FTV88_2329, A0A5Q2N0M7)
  thiamine phosphate + ATP = thiamine diphosphate + ADP [RHEA:15913]

Not placed at a step:
Member: phosphomethylpyrimidine synthase (EC 4.1.99.17). Genes: thiC (FTV88_2328, A0A5Q2N497)
  5-amino-1-(5-phospho-beta-D-ribosyl)imidazole + S-adenosyl-L-methionine = 4-amino-2-methyl-5-(phosphooxymethyl)pyrimidine + CO + 5'-deoxyadenosine + formate + L-methionine + 3 H(+) [RHEA:24840]
Member: thiazole synthase (EC 2.8.1.10). Genes: thiG (FTV88_1719, A0A5Q2MYT0)
  [ThiS sulfur-carrier protein]-C-terminal-Gly-aminoethanethioate + 2-iminoacetate + 1-deoxy-D-xylulose 5-phosphate = [ThiS sulfur-carrier protein]-C-terminal Gly-Gly + 2-[(2R,5Z)-2-carboxy-4-methylthiazol-5(2H)-ylidene]ethyl phosphate + 2 H2O + H(+) [RHEA:26297]

Pathway: thiamine diphosphate biosynthesis (cofactor biosynthesis) in Heliorestis convoluta.
